A KEGG organism pathway
Organism: Oceaniferula spumae (Prokaryotes > Bacteria > Verrucomicrobiota > Oceaniferula)
Genes are placed on KEGG's reference pathway by orthology. The organism may not use every step.

Genes
  NT6N_35760: hypothetical protein [K01186; EC 3.2.1.18]
  NT6N_35940: hypothetical protein [K01186; EC 3.2.1.18]
  NT6N_35960: hypothetical protein [K01186; EC 3.2.1.18]
  NT6N_36040: sialidase [K01186; EC 3.2.1.18]
  NT6N_16560: hypothetical protein [K12373; EC 3.2.1.52]
  NT6N_21190: hypothetical protein [K12373; EC 3.2.1.52]
  NT6N_29530: beta-N-acetylhexosaminidase [K12373; EC 3.2.1.52]
  NT6N_38420: beta-hexosaminidase [K12373; EC 3.2.1.52]
  NT6N_05060: putative glycosyl hydrolase [K01191; EC 3.2.1.24]
  NT6N_09130: alpha-L-fucosidase [K01206; EC 3.2.1.51]
  fucA1 (NT6N_09320): (GenBank) alpha-L-fucosidase [K01206; EC 3.2.1.51]
  NT6N_20130: hypothetical protein [K01206; EC 3.2.1.51]
  NT6N_09460: hypothetical protein [K15923; EC 3.2.1.51]
  NT6N_20190: hypothetical protein [K15923; EC 3.2.1.51]

This pathway is Other glycan degradation - Oceaniferula spumae.
KEGG pathway osu00511
Class: Metabolism > Glycan biosynthesis and metabolism
